Twf1
Organism: Rattus norvegicus (translated from human by orthology)
Modification: phosphorylation
Evidence: text mining, prediction, high-throughput screens or automatic expansion of pathway diagrams; not curated as such by hand; the effect may be indirect
Protein name: Twinfilin-1

Proteins and sites reported downstream:
1. Stat3: Tyr705 [REACH; PMID 23224145]